One subsystem of EMBL GEMs Neptunomonas antarctica S3 22, a genome-scale metabolic model of Neptunomonas antarctica S3 22: 120 reactions and 18 genes.
The model file names no subsystems; reactions are grouped by the subsystem or pathway that their identifiers have in BiGG, VMH, KEGG or MetaCyc, so a group may be only a fragment of its pathway.

- Dodecanoyl-ACP (n-C12:0ACP) + H+ + Phosphate => Acyl carrier protein + Dodecanoly-phosphate (n-C12:0) in the cytosol. Acyl-(acyl carrier protein):phosphate acyltransferase (C12:0), encoded by WP_054342265.1 and WP_076496138.1.
- Dodecanoly-phosphate (n-C12:0) + H2O => Dodecanoate (n-C12:0) + 2 H+ + Phosphate in the cytosol. Acylphosphatase (C12:0), encoded by WP_054340915.1.
- H+ + Myristoyl-ACP (n-C14:0ACP) + Phosphate => Acyl carrier protein + Tetradecanoyl-phosphate (n-C14:0) in the cytosol. Acyl-(acyl carrier protein):phosphate acyltransferase (C14:0), encoded by WP_054342265.1 and WP_076496138.1.
- H2O + Tetradecanoyl-phosphate (n-C14:0) => 2 H+ + Phosphate + Tetradecanoate (n-C14:0) in the cytosol. Acylphosphatase (C14:0), encoded by WP_054340915.1.
- 2-Acyl-sn-glycero-3-phosphoethanolamine (n-C14:0) + ATP + Tetradecanoate (n-C14:0) => AMP + Phosphatidylethanolamine (ditetradecanoyl, n-C14:0) + Diphosphate in the cytosol. 2-acyl-glycerophospho-ethanolamine acyltransferase (n-C14:0), encoded by WP_054340280.1.
- H+ + Phosphate + Cis-tetradec-7-enoyl-[acyl-carrier protein] (n-C14:1) => Acyl carrier protein + Tetradecanoyl-phosphate (n-C14:1) in the cytosol. Acyl-(acyl carrier protein):phosphate acyltransferase (C14:1), encoded by WP_054342265.1 and WP_076496138.1.
- H2O + Tetradecanoyl-phosphate (n-C14:1) => 2 H+ + Phosphate + Tetradecenoate (n-C14:1) in the cytosol. Acylphosphatase (C14:1), encoded by WP_054340915.1.
- 2-Acyl-sn-glycero-3-phosphoethanolamine (n-C14:1) + ATP + Tetradecenoate (n-C14:1) => AMP + Phosphatidylethanolamine (ditetradec-7-enoyl, n-C14:1) + Diphosphate in the cytosol. 2-acyl-glycerophospho-ethanolamine acyltransferase (n-C14:1), encoded by WP_054340280.1.
- H+ + Palmitoyl-ACP (n-C16:0ACP) + Phosphate => Acyl carrier protein + Hexadecanoyl-phosphate (n-C16:0) in the cytosol. Acyl-(acyl carrier protein):phosphate acyltransferase (C16:0), encoded by WP_054342265.1 and WP_076496138.1.
- H2O + Hexadecanoyl-phosphate (n-C16:0) => 2 H+ + Hexadecanoate (n-C16:0) + Phosphate in the cytosol. Acylphosphatase (C16:0), encoded by WP_054340915.1.
- 2-Acyl-sn-glycero-3-phosphoethanolamine (n-C16:0) + ATP + Hexadecanoate (n-C16:0) => AMP + Phosphatidylethanolamine (dihexadecanoyl, n-C16:0) + Diphosphate in the cytosol. 2-acyl-glycerophospho-ethanolamine acyltransferase (n-C16:0) (EC 2.3.1.40), encoded by WP_054340280.1.
- H+ + Cis-hexadec-9-enoyl-[acyl-carrier protein] (n-C16:1) + Phosphate => Acyl carrier protein + Hexadecanoyl-phosphate (n-C16:1) in the cytosol. Acyl-(acyl carrier protein):phosphate acyltransferase (C16:1), encoded by WP_054342265.1 and WP_076496138.1.
- H2O + Hexadecanoyl-phosphate (n-C16:1) => 2 H+ + Hexadecenoate (n-C16:1) + Phosphate in the cytosol. Acylphosphatase (C16:1), encoded by WP_054340915.1.
- H+ + Octadecanoyl-ACP (n-C18:0ACP) + Phosphate => Acyl carrier protein + Octadecanoyl-phosphate (n-C18:0) in the cytosol. Acyl-(acyl carrier protein):phosphate acyltransferase (C18:0), encoded by WP_054342265.1 and WP_076496138.1.
- H2O + Octadecanoyl-phosphate (n-C18:0) => 2 H+ + Octadecanoate (n-C18:0) + Phosphate in the cytosol. Acylphosphatase (C18:0), encoded by WP_054340915.1.
- H+ + Cis-octadec-11-enoyl-[acyl-carrier protein] (n-C18:1) + Phosphate => Acyl carrier protein + Octadecanoyl-phosphate (n-C18:1) in the cytosol. Acyl-(acyl carrier protein):phosphate acyltransferase (C18:1), encoded by WP_054342265.1 and WP_076496138.1.
- H2O + Octadecanoyl-phosphate (n-C18:1) => 2 H+ + Octadecenoate (n-C18:1) + Phosphate in the cytosol. Acylphosphatase (C18:1), encoded by WP_054340915.1.
- 1,2-Diacyl-sn-glycerol (dihexadecanoyl, n-C16:0) + ATP => ADP + H+ + 1,2-dihexadecanoyl-sn-glycerol 3-phosphate in the cytosol. Diacylglycerol kinase (n-C16:0) (EC 2.7.1.107), encoded by WP_054340569.1.
- CTP + H+ + 1,2-dihexadecanoyl-sn-glycerol 3-phosphate => CDP-1,2-dihexadecanoylglycerol + Diphosphate in the cytosol. CDP-diacylglycerol synthetase (n-C16:0) (EC 2.7.7.41), encoded by WP_054342949.1 or WP_082400272.1.
- CDP-1,2-dihexadecanoylglycerol + Myo-Inositol => CMP + H+ + Phosphatidyl 1D myo inositol in the cytosol. CDPPT160, no gene assigned.
- CDP-1,2-dihexadecanoylglycerol + Glycerol 3-phosphate => CMP + H+ + Phosphatidylglycerophosphate (dihexadecanoyl, n-C16:0) in the cytosol. Phosphatidylglycerol synthase (n-C16:0) (EC 2.7.8.5), encoded by WP_054342280.1.
- H2O + Phosphatidylglycerophosphate (dihexadecanoyl, n-C16:0) => Phosphatidylglycerol (dihexadecanoyl, n-C16:0) + Phosphate in the cytosol. Phosphatidylglycerol phosphate phosphatase (n-C16:0) (EC 3.1.3.27), encoded by WP_054342745.1.
- CDP-1,2-dihexadecanoylglycerol + L-Serine => CMP + H+ + Phosphatidylserine (dihexadecanoyl, n-C16:0) in the cytosol. Phosphatidylserine syntase (n-C16:0) (EC 2.7.8.8), encoded by WP_054341885.1.
- H+ + Phosphatidylserine (dihexadecanoyl, n-C16:0) => CO2 + Phosphatidylethanolamine (dihexadecanoyl, n-C16:0) in the cytosol. Phosphatidylserine decarboxylase (n-C16:0) (EC 4.1.1.65), encoded by WP_054341396.1.
- Glycerophosphoglycerol + H2O => Glycerol + Glycerol 3-phosphate + H+ in the cytosol. Glycerophosphodiester phosphodiesterase (Glycerophosphoglycerol) (EC 3.1.4.46), encoded by WP_054339958.1.
- Dodecanoyl-ACP (n-C12:0ACP) + Glycerol 3-phosphate => 1-dodecanoyl-sn-glycerol 3-phosphate + Acyl carrier protein in the cytosol. Glycerol-3-phosphate acyltransferase (C12:0) (EC 2.3.1.15), encoded by WP_076496061.1.
- 1-dodecanoyl-sn-glycerol 3-phosphate + Dodecanoyl-ACP (n-C12:0ACP) => Acyl carrier protein + 1,2-didodecanoyl-sn-glycerol 3-phosphate in the cytosol. 1-tetradecanoyl-sn-glycerol 3-phosphate O-acyltransferase (n-C12:0) (EC 2.3.1.51), encoded by WP_054339730.1.
- CTP + H+ + 1,2-didodecanoyl-sn-glycerol 3-phosphate => CDP-1,2-didodecanoylglycerol + Diphosphate in the cytosol. CDP-diacylglycerol synthetase (n-C12:0) (EC 2.7.7.41), encoded by WP_054342949.1 or WP_082400272.1.
- CDP-1,2-didodecanoylglycerol + Glycerol 3-phosphate => CMP + H+ + Phosphatidylglycerophosphate (didodecanoyl, n-C12:0) in the cytosol. Phosphatidylglycerol synthase (n-C12:0) (EC 2.7.8.5), encoded by WP_054342280.1.
- H2O + Phosphatidylglycerophosphate (didodecanoyl, n-C12:0) => Phosphatidylglycerol (didodecanoyl, n-C12:0) + Phosphate in the cytosol. Phosphatidylglycerol phosphate phosphatase (n-C14:0) (EC 3.1.3.27), encoded by WP_054342745.1.
- CDP-1,2-didodecanoylglycerol + L-Serine => CMP + H+ + Phosphatidylserine (didodecanoyl, n-C12:0) in the cytosol. Phosphatidylserine syntase (n-C12:0) (EC 2.7.8.8), encoded by WP_054341885.1.
- H+ + Phosphatidylserine (didodecanoyl, n-C12:0) => CO2 + Phosphatidylethanolamine (didodecanoyl, n-C12:0) in the cytosol. Phosphatidylserine decarboxylase (n-C12:0) (EC 4.1.1.65), encoded by WP_054341396.1.
- H2O + 1,2-didodecanoyl-sn-glycerol 3-phosphate => 1,2-Diacyl-sn-glycerol (didodecanoyl, n-C12:0) + Phosphate in the cytosol. Phosphatidate phosphatase (n-C12:0), no gene assigned.
- 1,2-Diacyl-sn-glycerol (didodecanoyl, n-C12:0) + ATP => ADP + H+ + 1,2-didodecanoyl-sn-glycerol 3-phosphate in the cytosol. Diacylglycerol kinase (n-C12:0), encoded by WP_054340569.1.
- Glycerol 3-phosphate + Myristoyl-ACP (n-C14:0ACP) => 1-tetradecanoyl-sn-glycerol 3-phosphate + Acyl carrier protein in the cytosol. Glycerol-3-phosphate acyltransferase (C14:0) (EC 2.3.1.15), no gene assigned.
- 1-tetradecanoyl-sn-glycerol 3-phosphate + Myristoyl-ACP (n-C14:0ACP) => Acyl carrier protein + 1,2-ditetradecanoyl-sn-glycerol 3-phosphate in the cytosol. 1-tetradecanoyl-sn-glycerol 3-phosphate O-acyltransferase (n-C14:0) (EC 2.3.1.51), encoded by WP_054339730.1.
- CTP + H+ + 1,2-ditetradecanoyl-sn-glycerol 3-phosphate => CDP-1,2-ditetradecanoylglycerol + Diphosphate in the cytosol. CDP-diacylglycerol synthetase (n-C14:0) (EC 2.7.7.41), encoded by WP_054342949.1 or WP_082400272.1.
- CDP-1,2-ditetradecanoylglycerol + Glycerol 3-phosphate => CMP + H+ + Phosphatidylglycerophosphate (ditetradecanoyl, n-C14:0) in the cytosol. Phosphatidylglycerol synthase (n-C14:0), encoded by WP_054342280.1.
- H2O + Phosphatidylglycerophosphate (ditetradecanoyl, n-C14:0) => Phosphatidylglycerol (ditetradecanoyl, n-C14:0) + Phosphate in the cytosol. Phosphatidylglycerol phosphate phosphatase (n-C14:0), encoded by WP_054342745.1.
- H2O + 1,2-ditetradecanoyl-sn-glycerol 3-phosphate => 1,2-Diacyl-sn-glycerol (ditetradecanoyl, n-C14:0) + Phosphate in the cytosol. Phosphatidate phosphatase (n-C14:0), no gene assigned.
- 1,2-Diacyl-sn-glycerol (ditetradecanoyl, n-C14:0) + ATP => ADP + H+ + 1,2-ditetradecanoyl-sn-glycerol 3-phosphate in the cytosol. Diacylglycerol kinase (n-C14:0), encoded by WP_054340569.1.
- Glycerol 3-phosphate + Cis-tetradec-7-enoyl-[acyl-carrier protein] (n-C14:1) => 1-tetradec-7-enoyl-sn-glycerol 3-phosphate + Acyl carrier protein in the cytosol. Glycerol-3-phosphate acyltransferase (C14:1) (EC 2.3.1.15), no gene assigned.
- 1-tetradec-7-enoyl-sn-glycerol 3-phosphate + Cis-tetradec-7-enoyl-[acyl-carrier protein] (n-C14:1) => Acyl carrier protein + 1,2-ditetradec-7-enoyl-sn-glycerol 3-phosphate in the cytosol. 1-tetradec-7-enoyl-sn-glycerol 3-phosphate O-acyltransferase (n-C14:1) (EC 2.3.1.51), encoded by WP_054339730.1.
- CTP + H+ + 1,2-ditetradec-7-enoyl-sn-glycerol 3-phosphate => CDP-1,2-ditetradec-7-enoylglycerol + Diphosphate in the cytosol. CDP-diacylglycerol synthetase (n-C14:1) (EC 2.7.7.41), encoded by WP_054342949.1 or WP_082400272.1.
- CDP-1,2-ditetradec-7-enoylglycerol + Glycerol 3-phosphate => CMP + H+ + Phosphatidylglycerophosphate (ditetradec-7-enoyl, n-C14:1) in the cytosol. Phosphatidylglycerol synthase (n-C14:1), encoded by WP_054342280.1.
- H2O + Phosphatidylglycerophosphate (ditetradec-7-enoyl, n-C14:1) => Phosphatidylglycerol (ditetradec-7-enoyl, n-C14:1) + Phosphate in the cytosol. Phosphatidylglycerol phosphate phosphatase (n-C14:1), encoded by WP_054342745.1.
- H2O + 1,2-ditetradec-7-enoyl-sn-glycerol 3-phosphate => 1,2-Diacyl-sn-glycerol (ditetradec-7-enoyl, n-C14:1) + Phosphate in the cytosol. Phosphatidate phosphatase (n-C14:1), no gene assigned.
- 1,2-Diacyl-sn-glycerol (ditetradec-7-enoyl, n-C14:1) + ATP => ADP + H+ + 1,2-ditetradec-7-enoyl-sn-glycerol 3-phosphate in the cytosol. Diacylglycerol kinase (n-C14:1), encoded by WP_054340569.1.
- Glycerol 3-phosphate + Palmitoyl-ACP (n-C16:0ACP) => 1-hexadecanoyl-sn-glycerol 3-phosphate + Acyl carrier protein in the cytosol. Glycerol-3-phosphate acyltransferase (C16:0) (EC 2.3.1.15), encoded by WP_076496061.1.
- 1-hexadecanoyl-sn-glycerol 3-phosphate + Palmitoyl-ACP (n-C16:0ACP) => Acyl carrier protein + 1,2-dihexadecanoyl-sn-glycerol 3-phosphate in the cytosol. 1-hexadecanoyl-sn-glycerol 3-phosphate O-acyltransferase (n-C16:0) (EC 2.3.1.51), encoded by WP_054339730.1 or WP_054341838.1 or WP_054343521.1.
- Glycerol 3-phosphate + Cis-hexadec-9-enoyl-[acyl-carrier protein] (n-C16:1) => 1-hexadec-9-enoyl-sn-glycerol 3-phosphate + Acyl carrier protein in the cytosol. Glycerol-3-phosphate acyltransferase (C16:1) (EC 2.3.1.15), encoded by WP_076496061.1.
- 1-hexadec-9-enoyl-sn-glycerol 3-phosphate + Cis-hexadec-9-enoyl-[acyl-carrier protein] (n-C16:1) => Acyl carrier protein + 1,2-dihexadec-9-enoyl-sn-glycerol 3-phosphate in the cytosol. 1-hexadec-7-enoyl-sn-glycerol 3-phosphate O-acyltransferase (n-C16:1) (EC 2.3.1.51), encoded by WP_054339730.1.
- CTP + H+ + 1,2-dihexadec-9-enoyl-sn-glycerol 3-phosphate => CDP-1,2-dihexadec-9-enoylglycerol + Diphosphate in the cytosol. CDP-diacylglycerol synthetase (n-C16:1) (EC 2.7.7.41), encoded by WP_054342949.1 or WP_082400272.1.
- CDP-1,2-dihexadec-9-enoylglycerol + Glycerol 3-phosphate => CMP + H+ + Phosphatidylglycerophosphate (dihexadec-9-enoyl, n-C16:1) in the cytosol. Phosphatidylglycerol synthase (n-C16:1) (EC 2.7.8.5), encoded by WP_054342280.1.
- H2O + Phosphatidylglycerophosphate (dihexadec-9-enoyl, n-C16:1) => Phosphatidylglycerol (dihexadec-9-enoyl, n-C16:1) + Phosphate in the cytosol. Phosphatidylglycerol phosphate phosphatase (n-C16:1) (EC 3.1.3.27), encoded by WP_054342745.1.
- CDP-1,2-dihexadec-9-enoylglycerol + L-Serine => CMP + H+ + Phosphatidylserine (dihexadec-9-enoyl, n-C16:1) in the cytosol. Phosphatidylserine syntase (n-C16:1) (EC 2.7.8.8), encoded by WP_054341885.1.
- H+ + Phosphatidylserine (dihexadec-9-enoyl, n-C16:1) => CO2 + Phosphatidylethanolamine (dihexadec-9enoyl, n-C16:1) in the cytosol. Phosphatidylserine decarboxylase (n-C16:1) (EC 4.1.1.65), encoded by WP_054341396.1.
- Glycerol 3-phosphate + Octadecanoyl-ACP (n-C18:0ACP) => 1-octadecanoyl-sn-glycerol 3-phosphate + Acyl carrier protein in the cytosol. Glycerol-3-phosphate acyltransferase (C18:0) (EC 2.3.1.15), encoded by WP_076496061.1.
- 1-octadecanoyl-sn-glycerol 3-phosphate + Octadecanoyl-ACP (n-C18:0ACP) => Acyl carrier protein + 1,2-dioctadecanoyl-sn-glycerol 3-phosphate in the cytosol. 1-octadecanoyl-sn-glycerol 3-phosphate O-acyltransferase (n-C18:0) (EC 2.3.1.51), encoded by WP_054339730.1.
- CTP + H+ + 1,2-dioctadecanoyl-sn-glycerol 3-phosphate => CDP-1,2-dioctadecanoylglycerol + Diphosphate in the cytosol. CDP-diacylglycerol synthetase (n-C18:0) (EC 2.7.7.41), encoded by WP_054342949.1 or WP_082400272.1.
- CDP-1,2-dioctadecanoylglycerol + Glycerol 3-phosphate => CMP + H+ + Phosphatidylglycerophosphate (dioctadecanoyl, n-C18:0) in the cytosol. Phosphatidylglycerol synthase (n-C18:0) (EC 2.7.8.5), encoded by WP_054342280.1.
- H2O + Phosphatidylglycerophosphate (dioctadecanoyl, n-C18:0) => Phosphatidylglycerol (dioctadecanoyl, n-C18:0) + Phosphate in the cytosol. Phosphatidylglycerol phosphate phosphatase (n-C18:0) (EC 3.1.3.27), encoded by WP_054342745.1.
- CDP-1,2-dioctadecanoylglycerol + L-Serine => CMP + H+ + Phosphatidylserine (dioctadecanoyl, n-C18:0) in the cytosol. Phosphatidylserine syntase (n-C18:0) (EC 2.7.8.8), encoded by WP_054341885.1.
- H+ + Phosphatidylserine (dioctadecanoyl, n-C18:0) => CO2 + Phosphatidylethanolamine (dioctadecanoyl, n-C18:0) in the cytosol. Phosphatidylserine decarboxylase (n-C18:0) (EC 4.1.1.65), encoded by WP_054341396.1.
- H2O + 1,2-dioctadecanoyl-sn-glycerol 3-phosphate => 1,2-Diacyl-sn-glycerol (dioctadecanoyl, n-C18:0) + Phosphate in the cytosol. Phosphatidate phosphatase (n-C18:0), no gene assigned.
- 1,2-Diacyl-sn-glycerol (dioctadecanoyl, n-C18:0) + ATP => ADP + H+ + 1,2-dioctadecanoyl-sn-glycerol 3-phosphate in the cytosol. Diacylglycerol kinase (n-C18:0), encoded by WP_054340569.1.
- Glycerol 3-phosphate + Cis-octadec-11-enoyl-[acyl-carrier protein] (n-C18:1) => 1-octadec-11-enoyl-sn-glycerol 3-phosphate + Acyl carrier protein in the cytosol. Glycerol-3-phosphate acyltransferase (C18:1) (EC 2.3.1.15), encoded by WP_076496061.1.
- 1-octadec-11-enoyl-sn-glycerol 3-phosphate + Cis-octadec-11-enoyl-[acyl-carrier protein] (n-C18:1) => Acyl carrier protein + 1,2-dioctadec-11-enoyl-sn-glycerol 3-phosphate in the cytosol. 1-octadec-7-enoyl-sn-glycerol 3-phosphate O-acyltransferase (n-C18:1) (EC 2.3.1.51), encoded by WP_054339730.1.
- CTP + H+ + 1,2-dioctadec-11-enoyl-sn-glycerol 3-phosphate => CDP-1,2-dioctadec-11-enoylglycerol + Diphosphate in the cytosol. CDP-diacylglycerol synthetase (n-C18:1) (EC 2.7.7.41), encoded by WP_054342949.1 or WP_082400272.1.
- CDP-1,2-dioctadec-11-enoylglycerol + Glycerol 3-phosphate => CMP + H+ + Phosphatidylglycerophosphate (dioctadec-11-enoyl, n-C18:1) in the cytosol. Phosphatidylglycerol synthase (n-C18:1) (EC 2.7.8.5), encoded by WP_054342280.1.
- H2O + Phosphatidylglycerophosphate (dioctadec-11-enoyl, n-C18:1) => Phosphatidylglycerol (dioctadec-11-enoyl, n-C18:1) + Phosphate in the cytosol. Phosphatidylglycerol phosphate phosphatase (n-C18:1) (EC 3.1.3.27), encoded by WP_054342745.1.
- CDP-1,2-dioctadec-11-enoylglycerol + L-Serine => CMP + H+ + Phosphatidylserine (dioctadec-11-enoyl, n-C18:1) in the cytosol. Phosphatidylserine syntase (n-C18:1) (EC 2.7.8.8), encoded by WP_054341885.1.
- H+ + Phosphatidylserine (dioctadec-11-enoyl, n-C18:1) => CO2 + Phosphatidylethanolamine (dioctadec-11-enoyl, n-C18:1) in the cytosol. Phosphatidylserine decarboxylase (n-C18:1) (EC 4.1.1.65), encoded by WP_054341396.1.
- H2O + Phosphatidylglycerophosphate (didodecanoyl, n-C12:0) => Phosphatidylglycerol (didodecanoyl, n-C12:0) + Phosphate in the periplasm. Phosphatidylglycerol phosphate phosphatase (periplasm, n-C14:0) (EC 3.1.3.27), encoded by WP_054342745.1.
- 2 Phosphatidylglycerol (didodecanoyl, n-C12:0) <=> Cardiolipin (tetradodecanoyl, n-C12:0) + Glycerol in the periplasm. Cardiolipin synthase (periplasmic, n-C12:0), encoded by WP_054341608.1.
- Cardiolipin (tetradodecanoyl, n-C12:0) + H2O => H+ + 1,2-didodecanoyl-sn-glycerol 3-phosphate + Phosphatidylglycerol (didodecanoyl, n-C12:0) in the periplasm. Cardiolipin hydrolase (periplasm, n-C12:0), no gene assigned.
- H2O + 1,2-didodecanoyl-sn-glycerol 3-phosphate => 1-dodecanoyl-sn-glycerol 3-phosphate + Dodecanoate (n-C12:0) + H+ in the periplasm. Phospholipase A2 (phosphatidate, n-C12:0) (periplasm) (EC 3.1.1.4), no gene assigned.
- 1-dodecanoyl-sn-glycerol 3-phosphate + H2O => Dodecanoate (n-C12:0) + Glycerol 3-phosphate + H+ in the periplasm. Lysophospholipase L1 (2-acylglycerophosphotidate, n-C12:0) (periplasm) (EC 3.1.1.5), encoded by WP_054340465.1.
- 2 Phosphatidylglycerol (ditetradecanoyl, n-C14:0) <=> Cardiolipin (tetratetradecanoyl, n-C14:0) + Glycerol in the periplasm. Cardiolipin synthase (periplasmic, n-C14:0), encoded by WP_054341608.1.
- Cardiolipin (tetratetradecanoyl, n-C14:0) + H2O => H+ + 1,2-ditetradecanoyl-sn-glycerol 3-phosphate + Phosphatidylglycerol (ditetradecanoyl, n-C14:0) in the periplasm. Cardiolipin hydrolase (periplasm, n-C14:0), no gene assigned.
- H2O + 1,2-ditetradecanoyl-sn-glycerol 3-phosphate => 1-tetradecanoyl-sn-glycerol 3-phosphate + H+ + Tetradecanoate (n-C14:0) in the periplasm. Phospholipase A2 (phosphatidate, n-C14:0) (periplasm) (EC 3.1.1.4), no gene assigned.
- 1-tetradecanoyl-sn-glycerol 3-phosphate + H2O => Glycerol 3-phosphate + H+ + Tetradecanoate (n-C14:0) in the periplasm. Lysophospholipase L1 (2-acylglycerophosphotidate, n-C14:0) (periplasm) (EC 3.1.1.5), encoded by WP_054340465.1.
- 2 Phosphatidylglycerol (ditetradec-7-enoyl, n-C14:1) <=> Cardiolipin (tetratetradec-7-enoyl, n-C14:1) + Glycerol in the periplasm. Cardiolipin synthase (periplasmic, n-C14:1), encoded by WP_054341608.1.
- Cardiolipin (tetratetradec-7-enoyl, n-C14:1) + H2O => H+ + 1,2-ditetradec-7-enoyl-sn-glycerol 3-phosphate + Phosphatidylglycerol (ditetradec-7-enoyl, n-C14:1) in the periplasm. Cardiolipin hydrolase (periplasm, n-C14:1), no gene assigned.
- H2O + 1,2-ditetradec-7-enoyl-sn-glycerol 3-phosphate => 1-tetradec-7-enoyl-sn-glycerol 3-phosphate + H+ + Tetradecenoate (n-C14:1) in the periplasm. Phospholipase A2 (phosphatidate, n-C14:1) (periplasm) (EC 3.1.1.4), no gene assigned.
- 1-tetradec-7-enoyl-sn-glycerol 3-phosphate + H2O => Glycerol 3-phosphate + H+ + Tetradecenoate (n-C14:1) in the periplasm. Lysophospholipase L1 (2-acylglycerophosphotidate, n-C14:1) (periplasm) (EC 3.1.1.5), encoded by WP_054340465.1.
- 2 Phosphatidylglycerol (dihexadecanoyl, n-C16:0) <=> Cardiolipin (tetrahexadecanoyl, n-C16:0) + Glycerol in the periplasm. Cardiolipin synthase (periplasmic, n-C16:0), encoded by WP_054341608.1.
- Cardiolipin (tetrahexadecanoyl, n-C16:0) + H2O => H+ + 1,2-dihexadecanoyl-sn-glycerol 3-phosphate + Phosphatidylglycerol (dihexadecanoyl, n-C16:0) in the periplasm. Cardiolipin hydrolase (periplasm, n-C16:0), no gene assigned.
- H2O + 1,2-dihexadecanoyl-sn-glycerol 3-phosphate => 1-hexadecanoyl-sn-glycerol 3-phosphate + H+ + Hexadecanoate (n-C16:0) in the periplasm. Phospholipase A2 (phosphatidate, n-C16:0) (periplasm) (EC 3.1.1.4), no gene assigned.
- 1-hexadecanoyl-sn-glycerol 3-phosphate + H2O => Glycerol 3-phosphate + H+ + Hexadecanoate (n-C16:0) in the periplasm. Lysophospholipase L1 (2-acylglycerophosphotidate, n-C16:0) (periplasm) (EC 3.1.1.5), encoded by WP_054340465.1.
- 2 Phosphatidylglycerol (dihexadec-9-enoyl, n-C16:1) <=> Cardiolipin (tetrahexadec-9-enoyl, n-C16:1) + Glycerol in the periplasm. Cardiolipin synthase (periplasmic, n-C16:1), encoded by WP_054341608.1.
- Cardiolipin (tetrahexadec-9-enoyl, n-C16:1) + H2O => H+ + 1,2-dihexadec-9-enoyl-sn-glycerol 3-phosphate + Phosphatidylglycerol (dihexadec-9-enoyl, n-C16:1) in the periplasm. Cardiolipin hydrolase (periplasm, n-C16:1), no gene assigned.
- H2O + 1,2-dihexadec-9-enoyl-sn-glycerol 3-phosphate => 1-hexadec-9-enoyl-sn-glycerol 3-phosphate + H+ + Hexadecenoate (n-C16:1) in the periplasm. Phospholipase A2 (phosphatidate, n-C16:1) (periplasm), no gene assigned.
- 1-hexadec-9-enoyl-sn-glycerol 3-phosphate + H2O => Glycerol 3-phosphate + H+ + Hexadecenoate (n-C16:1) in the periplasm. Lysophospholipase L1 (2-acylglycerophosphotidate, n-C16:1) (periplasm), encoded by WP_054340465.1.
- 2 Phosphatidylglycerol (dioctadecanoyl, n-C18:0) <=> Cardiolipin (tetraoctadecanoyl, n-C18:0) + Glycerol in the periplasm. Cardiolipin synthase (periplasmic, n-C18:0), encoded by WP_054341608.1.
- Cardiolipin (tetraoctadecanoyl, n-C18:0) + H2O => H+ + 1,2-dioctadecanoyl-sn-glycerol 3-phosphate + Phosphatidylglycerol (dioctadecanoyl, n-C18:0) in the periplasm. Cardiolipin hydrolase (periplasm, n-C18:0), no gene assigned.
- H2O + 1,2-dioctadecanoyl-sn-glycerol 3-phosphate => 1-octadecanoyl-sn-glycerol 3-phosphate + H+ + Octadecanoate (n-C18:0) in the periplasm. Phospholipase A2 (phosphatidate, n-C18:0) (periplasm) (EC 3.1.1.4), no gene assigned.
- 1-octadecanoyl-sn-glycerol 3-phosphate + H2O => Glycerol 3-phosphate + H+ + Octadecanoate (n-C18:0) in the periplasm. Lysophospholipase L1 (2-acylglycerophosphotidate, n-C18:0) (periplasm) (EC 3.1.1.5), encoded by WP_054340465.1.
- 2 Phosphatidylglycerol (dioctadec-11-enoyl, n-C18:1) <=> Cardiolipin (tetraoctadec-11-enoyl, n-C18:1) + Glycerol in the periplasm. Cardiolipin synthase (periplasmic, n-C18:1), encoded by WP_054341608.1.
- Cardiolipin (tetraoctadec-11-enoyl, n-C18:1) + H2O => H+ + 1,2-dioctadec-11-enoyl-sn-glycerol 3-phosphate + Phosphatidylglycerol (dioctadec-11-enoyl, n-C18:1) in the periplasm. Cardiolipin hydrolase (periplasm, n-C18:1), no gene assigned.
- H2O + 1,2-dioctadec-11-enoyl-sn-glycerol 3-phosphate => 1-octadec-11-enoyl-sn-glycerol 3-phosphate + H+ + Octadecenoate (n-C18:1) in the periplasm. Phospholipase A2 (phosphatidate, n-C18:1) (periplasm), no gene assigned.
- 1-octadec-11-enoyl-sn-glycerol 3-phosphate + H2O => Glycerol 3-phosphate + H+ + Octadecenoate (n-C18:1) in the periplasm. Lysophospholipase L1 (2-acylglycerophosphotidate, n-C18:1) (periplasm), encoded by WP_054340465.1.
- H2O + Phosphatidylglycerophosphate (ditetradecanoyl, n-C14:0) => Phosphatidylglycerol (ditetradecanoyl, n-C14:0) + Phosphate in the periplasm. Phosphatidylglycerol phosphate phosphatase (periplasm, n-C14:0), encoded by WP_054342745.1.
- H2O + Phosphatidylglycerophosphate (ditetradec-7-enoyl, n-C14:1) => Phosphatidylglycerol (ditetradec-7-enoyl, n-C14:1) + Phosphate in the periplasm. Phosphatidylglycerol phosphate phosphatase (periplasm, n-C14:1), encoded by WP_054342745.1.
- H2O + Phosphatidylglycerophosphate (dihexadecanoyl, n-C16:0) => Phosphatidylglycerol (dihexadecanoyl, n-C16:0) + Phosphate in the periplasm. Phosphatidylglycerol phosphate phosphatase (periplasm, n-C16:0) (EC 3.1.3.27), encoded by WP_054342745.1.
- H2O + Phosphatidylglycerophosphate (dihexadec-9-enoyl, n-C16:1) => Phosphatidylglycerol (dihexadec-9-enoyl, n-C16:1) + Phosphate in the periplasm. Phosphatidylglycerol phosphate phosphatase (periplasm, n-C16:1) (EC 3.1.3.27), encoded by WP_054342745.1.
- H2O + Phosphatidylglycerophosphate (dioctadecanoyl, n-C18:0) => Phosphatidylglycerol (dioctadecanoyl, n-C18:0) + Phosphate in the periplasm. Phosphatidylglycerol phosphate phosphatase (periplasm, n-C18:0) (EC 3.1.3.27), encoded by WP_054342745.1.
- H2O + Phosphatidylglycerophosphate (dioctadec-11-enoyl, n-C18:1) => Phosphatidylglycerol (dioctadec-11-enoyl, n-C18:1) + Phosphate in the periplasm. Phosphatidylglycerol phosphate phosphatase (periplasm, n-C18:1) (EC 3.1.3.27), encoded by WP_054342745.1.
- H2O + Phosphatidylethanolamine (ditetradecanoyl, n-C14:0) => 2-Acyl-sn-glycero-3-phosphoethanolamine (n-C14:0) + H+ + Tetradecanoate (n-C14:0) in the periplasm. Phospholipase A1 (phosphatidylethanolamine, n-C14:0) (periplasm), no gene assigned.
- H2O + Phosphatidylethanolamine (ditetradec-7-enoyl, n-C14:1) => 2-Acyl-sn-glycero-3-phosphoethanolamine (n-C14:1) + H+ + Tetradecenoate (n-C14:1) in the periplasm. Phospholipase A1 (phosphatidylethanolamine, n-C14:1) (periplasm), no gene assigned.
- H2O + Phosphatidylethanolamine (didodecanoyl, n-C12:0) => 1-Acyl-sn-glycero-3-phosphoethanolamine (n-C12:0) + Dodecanoate (n-C12:0) + H+ in the periplasm. Phospholipase A2 (phosphatidylethanolamine, n-C12:0) (periplasm), no gene assigned.
- 1-Acyl-sn-glycero-3-phosphoethanolamine (n-C12:0) + H2O => Dodecanoate (n-C12:0) + Sn-Glycero-3-phosphoethanolamine + H+ in the periplasm. Lysophospholipase L1 (2-acylglycerophosphoethanolamine, n-C12:0) (periplasm), encoded by WP_054340465.1.
- H2O + Phosphatidylethanolamine (dihexadecanoyl, n-C16:0) => 1-Acyl-sn-glycero-3-phosphoethanolamine (n-C16:0) + H+ + Hexadecanoate (n-C16:0) in the periplasm. Phospholipase A2 (phosphatidylethanolamine, n-C16:0) (periplasm), no gene assigned.
- 1-Acyl-sn-glycero-3-phosphoethanolamine (n-C16:0) + H2O => Sn-Glycero-3-phosphoethanolamine + H+ + Hexadecanoate (n-C16:0) in the periplasm. Lysophospholipase L1 (2-acylglycerophosphoethanolamine, n-C16:0) (periplasm), encoded by WP_054340465.1.
- H2O + Phosphatidylethanolamine (dihexadec-9enoyl, n-C16:1) => 1-Acyl-sn-glycero-3-phosphoethanolamine (n-C16:1) + H+ + Hexadecenoate (n-C16:1) in the periplasm. Phospholipase A2 (phosphatidylethanolamine, n-C16:1) (periplasm), no gene assigned.
- 1-Acyl-sn-glycero-3-phosphoethanolamine (n-C16:1) + H2O => Sn-Glycero-3-phosphoethanolamine + H+ + Hexadecenoate (n-C16:1) in the periplasm. Lysophospholipase L1 (2-acylglycerophosphoethanolamine, n-C16:1) (periplasm), encoded by WP_054340465.1.
- H2O + Phosphatidylethanolamine (dioctadecanoyl, n-C18:0) => 1-Acyl-sn-glycero-3-phosphoethanolamine (n-C18:0) + H+ + Octadecanoate (n-C18:0) in the periplasm. Phospholipase A2 (phosphatidylethanolamine, n-C18:0) (periplasm), no gene assigned.
- 1-Acyl-sn-glycero-3-phosphoethanolamine (n-C18:0) + H2O => Sn-Glycero-3-phosphoethanolamine + H+ + Octadecanoate (n-C18:0) in the periplasm. Lysophospholipase L1 (2-acylglycerophosphoethanolamine, n-C18:0) (periplasm), encoded by WP_054340465.1.
- H2O + Phosphatidylethanolamine (dioctadec-11-enoyl, n-C18:1) => 1-Acyl-sn-glycero-3-phosphoethanolamine (n-C18:1) + H+ + Octadecenoate (n-C18:1) in the periplasm. Phospholipase A2 (phosphatidylethanolamine, n-C18:1) (periplasm), no gene assigned.
- 1-Acyl-sn-glycero-3-phosphoethanolamine (n-C18:1) + H2O => Sn-Glycero-3-phosphoethanolamine + H+ + Octadecenoate (n-C18:1) in the periplasm. Lysophospholipase L1 (2-acylglycerophosphoethanolamine, n-C18:1) (periplasm), encoded by WP_054340465.1.

Subsystem: Glycerophospholipid metabolism